# Chromatin organisation > histone modifications > histone deacetylation > HD1 histone deacetylase family > class-II histone deacetylase

Organism: Ostreococcus lucimarinus
Source: MapMan bin assignment (Mercator4 X4, Ensembl Plants 39)

Genes assigned to this bin (3):
- HDA3501 (predicted protein)
- HDA3505 (hypothetical protein)
- HDA3509 (predicted protein)

Identifier: 12.3.2.1.2
Parent bin: Chromatin organisation > histone modifications > histone deacetylation > HD1 histone deacetylase family
